MapMan bin: Vesicle trafficking > post-Golgi trafficking > vesicle tethering > RAB-GTPase membrane association > RAB-GTPase GDP-dissociation inhibitor (RAB-GDI)
Species: Lonicera japonica
Database: MapMan bin assignment (PLAZA 5.0)
Identifier: 22.3.4.4.2
Parent bin: Vesicle trafficking > post-Golgi trafficking > vesicle tethering > RAB-GTPase membrane association

Genes assigned to this bin (3):
- Lju188A2G31
- Lju124A6G5
- Lju470A1G8
